L-valine biosynthesis in Phytophthora kernoviae

Class: Amino-acid biosynthesis. Proteins placed by automatic annotation (unreviewed entries).

Sub-pathway: L-valine from pyruvate
Step 1 of 4: acetolactate synthase (EC 2.2.1.6). Genes: BBO99_00003030 (A0A421EWI6)
  2 pyruvate + H(+) = (2S)-2-acetolactate + CO2 [RHEA:25249]
Step 3 of 4: dihydroxy-acid dehydratase (EC 4.2.1.9). Genes: BBO99_00005453 (A0A3R7HHW8), BBO99_00005452 (A0A421GNK1)
  (2R)-2,3-dihydroxy-3-methylbutanoate = 3-methyl-2-oxobutanoate + H2O [RHEA:24809]
  (2R,3R)-2,3-dihydroxy-3-methylpentanoate = (S)-3-methyl-2-oxopentanoate + H2O [RHEA:27694]

Not placed at a step:
Other members. Genes: BBO99_00007093 (A0A3F2RG53), BBO99_00001476 (A0A3F2S117)
